Pathway: Malaria - Herpailurus yagouaroundi (jaguarundi)
KEGG pathway pyu05144
Organism: Herpailurus yagouaroundi (jaguarundi) (Eukaryotes > Animals > Mammals > Carnivora)
Projected from a reference pathway through KEGG orthologs, so not all of it need apply to this organism.
Class: Human Diseases > Infectious disease: parasitic

## Interactions and regulation (reference wiring, genes placed by orthology)
  TLR9 activates MYD88.
  TLR4/121026443 [TLR2]/121026463 [TLR2] activates MYD88.
  HGF activates MET.
  ITGAL/ITGB2 binds ICAM1.
  CD40LG binds CD40.

## Genes
  TNF (121022312): tumor necrosis factor [K03156]
  CD40 (121012094): tumor necrosis factor receptor superfamily member 5 isoform X1 [K03160]
  CD40LG (121025809): CD40 ligand [K03161]
  IL1B (121044460): interleukin-1 beta [K04519]
  LRP1 (121040083): prolow-density lipoprotein receptor-related protein 1 [K04550]
  COMP (121011033): cartilage oligomeric matrix protein [K04659]
  THBS2 (121013178): thrombospondin-2 [K04659]
  THBS4 (121013927): thrombospondin-4 [K04659]
  121026716: LOW QUALITY PROTEIN: thrombospondin-3-like [K04659]
  121026718: thrombospondin-3 isoform X1 [K04659]
  IFNG (121041076): interferon gamma [K04687]
  MYD88 (121033462): myeloid differentiation primary response protein MyD88 [K04729]
  MET (121028446): hepatocyte growth factor receptor isoform X1 [K05099; EC 2.7.10.1]
  IL6 (121028638): interleukin-6 isoform X1 [K05405]
  IL12A (121033922): interleukin-12 subunit alpha isoform X1 [K05406]
  CSF3 (121044924): granulocyte colony-stimulating factor [K05423]
  IL10 (121022407): interleukin-10 [K05443]
  HGF (121028796): hepatocyte growth factor isoform X1 [K05460]
  IL18 (121035384): interleukin-18 isoform X1 [K05482]
  ITGAL (121022236): integrin alpha-L isoform X1 [K05718]
  SDC1 (121044166): syndecan-1 [K06257]
  CD36 (121028799): platelet glycoprotein 4 [K06259]
  ITGB2 (121035856): integrin beta-2 isoform X1 [K06464]
  PECAM1 (121015282): platelet/endothelial cell adhesion molecule [K06471]
  ICAM1 (121013964): intercellular adhesion molecule 1 isoform X1 [K06490]
  SELE (121014964): E-selectin [K06494]
  SELP (121014959): selectin, platelet [K06496]
  CD81 (121023896): CD81 antigen isoform X1 [K06508]
  VCAM1 (121027565): vascular cell adhesion protein 1 isoform X1 [K06527]
  KLRB1 (121038977): killer cell lectin-like receptor subfamily B [K06543]
  ACKR1 (121015539): atypical chemokine receptor 1 [K06574]
  GYPA (121029137): glycophorin A [K06575]
  GYPC (121030406): glycophorin C [K06576]
  KLRK1 (121038949): killer cell lectin-like receptor subfamily K member 1 [K06728]
  121034438: interleukin 8 [K10030]
  CXCL8 (121034479): interleukin-8 [K10030]
  121026443: toll-like receptor 2 [K10159]
  121026463: toll-like receptor 2 [K10159]
  TLR4 (121034896): toll-like receptor 4 isoform X1 [K10160]
  TLR9 (121016885): toll-like receptor 9 [K10161]
  121031448: T cell receptor alpha chain V region [K10784]
  121028976: T-cell receptor beta chain V region [K10785]
  TGFB1 (121018482): transforming growth factor beta-1 proprotein isoform X1 [K13375]
  TGFB2 (121020862): transforming growth factor beta-2 proprotein isoform X1 [K13376]
  TGFB3 (121032078): transforming growth factor beta-3 proprotein isoform X1 [K13377]
  121019343: hemoglobin subunit alpha-like [K13822]
  121026488: hemoglobin subunit alpha [K13822]
  121026499: hemoglobin subunit alpha [K13822]
  121026585: hemoglobin subunit beta [K13823]
  121026611: hemoglobin subunit beta [K13823]
  121017130: C-C motif chemokine 2 [K14624]
  THBS1 (121041482): thrombospondin-1 [K16857]
  121038944: killer cell lectin-like receptor subfamily A [K23459]
